Organism: Musa acuminata
Source: MapMan bin assignment (PLAZA 5.0)

Genes assigned to this bin (2):
- Ma01_g07340
- Ma02_g11040

MapMan bin: Photosynthesis > photophosphorylation > photosystem I > PS-I complex > component PsaH
Identifier: 1.1.4.2.8
Parent bin: Photosynthesis > photophosphorylation > photosystem I > PS-I complex
